# Two-component system - Stenotrophomonas lactitubi
KEGG pathway slab02020
Organism: Stenotrophomonas lactitubi (Prokaryotes > Bacteria > other Gammaproteobacteria > Stenotrophomonas)
The steps and any description are KEGG's general ones. This genome's genes are matched to them by orthology.
Only part of this genome's gene assignments is listed here.
Class: Environmental Information Processing > Signal transduction

[Interactions and regulation (reference wiring, genes placed by orthology)]
  Orthophosphate is linked to phoR (relation type not given).
  phoR activates phoB by phosphorylation.
  creC activates creB by phosphorylation.

[Genes]
  narH (AB9L18_09010): nitrate reductase / nitrite oxidoreductase, beta subunit [K00371; EC 1.7.5.1, 1.7.99.-]
  narI (AB9L18_09020): nitrate reductase gamma subunit [K00374; EC 1.7.5.1, 1.7.99.-]
  petA (AB9L18_13415): ubiquinol-cytochrome c reductase iron-sulfur subunit [K00411; EC 7.1.1.8]
  cydX (AB9L18_06890): cytochrome bd-I ubiquinol oxidase subunit X [K00424; EC 7.1.1.7]
  AB9L18_00420: cytochrome ubiquinol oxidase subunit I [K00425; EC 7.1.1.7]
  cydB (AB9L18_00425): cytochrome bd ubiquinol oxidase subunit II [K00426; EC 7.1.1.7]
  cydB (AB9L18_06895): cytochrome bd ubiquinol oxidase subunit II [K00426; EC 7.1.1.7]
  AB9L18_05550: acetyl-CoA C-acyltransferase [K00626; EC 2.3.1.9]
  AB9L18_12760: alkaline phosphatase [K01113; EC 3.1.3.1]
  kdpA (AB9L18_18785): potassium-transporting ATPase potassium-binding subunit [K01546]
  kdpB (AB9L18_18790): potassium-transporting ATPase ATP-binding subunit [K01547; EC 7.2.2.6]
  kdpC (AB9L18_18795): potassium-transporting ATPase KdpC subunit [K01548]
  pstS (AB9L18_13650): phosphate transport system substrate-binding protein [K02040]
  pstS (AB9L18_13655): phosphate transport system substrate-binding protein [K02040]
  AB9L18_01000: short-chain fatty acid transporter [K02106]
  cpaB (AB9L18_08615): pilus assembly protein CpaB [K02279]
  dnaA (AB9L18_20445): chromosomal replication initiator protein [K02313]
  flgM (AB9L18_10625): negative regulator of flagellin synthesis FlgM [K02398]
  pilG (AB9L18_04835): twitching motility two-component system response regulator PilG [K02657]
  rpoN (AB9L18_10735): RNA polymerase factor sigma-54 [K03092]
  AB9L18_10860: chemotaxis protein CheA [K03407; EC 2.7.13.3]
  csrA (AB9L18_12800): carbon storage regulator [K03563]
  AB9L18_03730: FecR domain-containing protein [K07165]
  AB9L18_08280: FecR domain-containing protein [K07165]
  AB9L18_09095: DUF4880 domain-containing protein [K07165]
  AB9L18_14785: M15 family metallopeptidase [K07260; EC 3.4.17.14]
  phoR (AB9L18_16125): two-component system, OmpR family, phosphate regulon sensor histidine kinase PhoR [K07636; EC 2.7.13.3]
  creC (AB9L18_14205): two-component system, OmpR family, sensor histidine kinase CreC [K07641; EC 2.7.13.3]
  phoB (AB9L18_16120): two-component system, OmpR family, phosphate regulon response regulator PhoB [K07657]
  creB (AB9L18_14210): two-component system, OmpR family, catabolic regulation response regulator CreB [K07663]
  ntrC (AB9L18_19780): two-component system, NtrC family, nitrogen regulation response regulator GlnG [K07712]
  crp (AB9L18_01705): CRP/FNR family transcriptional regulator, cyclic AMP receptor protein [K10914]
  AB9L18_20260: TRAP transporter small permease [K11689]
  AB9L18_20255: TRAP transporter large permease [K11690]
  mprF (AB9L18_05675): phosphatidylglycerol lysyltransferase [K14205; EC 2.3.2.3]
  AB9L18_08575: TadG family pilus assembly protein [K27080]
